Organism: Davidia involucrata
Source: MapMan bin assignment (PLAZA 5.0)

Genes assigned to this bin (2):
- Dinv28641
- Dinv25574

MapMan bin: Multi-process regulation > circadian clock system > evening element regulation > Evening Complex (EC) > component ELF4
Identifier: 27.1.6.3.3
Parent bin: Multi-process regulation > circadian clock system > evening element regulation > Evening Complex (EC)
